A KEGG organism pathway
Organism: Zobellella denitrificans (Prokaryotes > Bacteria > other Gammaproteobacteria > Zobellella)
Projected from a reference pathway through KEGG orthologs, so not all of it need apply to this organism.

Genes
  AN401_09755: endonuclease III [K10773; EC 3.2.2.-, 4.2.99.18]
  AN401_05905: uracil-DNA glycosylase [K03648; EC 3.2.2.27]
  AN401_15990: adenine glycosylase [K03575; EC 3.2.2.31]
  AN401_00715: formamidopyrimidine-DNA glycosylase [K10563; EC 3.2.2.23, 4.2.99.18]
  AN401_00060: DNA-3-methyladenine glycosidase [K01246; EC 3.2.2.20]
  AN401_13905: exodeoxyribonuclease III [K01142; EC 3.1.11.2]
  AN401_18735: DNA polymerase I [K02335; EC 2.7.7.7]
  AN401_02260: ssDNA exonuclease RecJ [K07462; EC 3.1.-.-]
  ligA (AN401_03815): aromatic ring-opening dioxygenase LigA [K01972; EC 6.5.1.2]

This pathway is Base excision repair - Zobellella denitrificans.
KEGG pathway zdf03410
Class: Genetic Information Processing > Replication and repair
